One subsystem of AGORA2 Lactobacillus camelliae DSM 22697 JCM 13995, a genome-scale metabolic model of Lactobacillus camelliae DSM 22697 JCM 13995, version 2.01: 6 reactions and 1 gene.
Reactions are grouped by the subsystem they have in other AGORA2 strains.

- ATP + Cobinamide + H+ <-> Adenosyl cobinamide + triphosphate(5-) in the cytoplasm. Cobinamide adenyltransferase (EC 2.5.1.17), no gene assigned. MetaNetX MNXR81868.
- Adenosyl cobinamide + ATP -> Adenosyl cobinamide phosphate + ADP + H+ in the cytoplasm. Adenosyl cobinamide kinase (EC 2.7.1.156), no gene assigned. MetaNetX MNXR81559.
- Adenosyl cobinamide phosphate + GTP + H+ -> Adenosine-GDP-cobinamide + Diphosphate in the cytoplasm. Adenosyl cobinamide phosphate guanyltransferase (EC 2.7.1.156), no gene assigned. MetaNetX MNXR356.
- Adenosine-GDP-cobinamide + N1-(alpha-D-ribosyl)-5,6-dimethylbenzimidazole -> Adenosylcobalamin + GMP + H+ in the cytoplasm. Adenosylcobalamin 5-phosphate synthase (EC 3.1.3.73), no gene assigned. MetaNetX MNXR81563.
- 2 S-Adenosyl-L-methionine + Coproporphyrinogen III -> 2 CO2 + 2 5-Deoxyadenosine + 2 L-methionine + Protoporphyrinogen IX in the cytoplasm. Oxygen Independent coproporphyrinogen-III oxidase (EC 1.3.99.22), no gene assigned. MetaNetX MNXR1273.
- N1-(5-Phospho-alpha-D-ribosyl)-5,6-dimethylbenzimidazole + H2O -> phosphate + N1-(alpha-D-ribosyl)-5,6-dimethylbenzimidazole in the cytoplasm. alpha-ribazole 5-phosphate phosphatase (EC 3.1.3.-), encoded by JCM13995_RS06385. MetaNetX MNXR4671.

Subsystem: Vitamin B12 metabolism